Myo-inositol biosynthesis

Organism: Citrullus lanatus
Source: Plant Reactome R-CLA-1119378; GO: inositol biosynthetic process (GO:0006021)

Inferred computationally, by protein orthology, from the curated rice pathway; names of forms and residue numbers follow that pathway's proteins.

Parent pathway: Secondary metabolism

Steps:

1. Conversion of Glu-6P into Inositol-3P
Glc6P → I3P
Location: cytosol
Enzyme or catalyst: Homologues of MIPS1, inositol-3-phosphate synthase activity (EC 5.5.1.4)
Where:
  Glc6P = D-glucopyranose 6-phosphate
  I3P = 1D-myo-inositol 3-phosphate
  Homologues of MIPS1 = any of Cla014161, Cla014489
Leads on, in another pathway, to: Conversion of Inositol-3P into InsP2 (in Phytic acid biosynthesis (lipid-independent))

Genes (2): Cla014161, Cla014489